Propanoyl-CoA degradation in Albimonas donghaensis

Class: Metabolic intermediate metabolism. Proteins placed by automatic annotation (unreviewed entries).

Sub-pathway: succinyl-CoA from propanoyl-CoA
Step 1 of 3: propionyl-CoA carboxylase (EC 6.4.1.3). Genes: SAMN05444336_111113 (A0A1H3F3K7)
  propanoyl-CoA + hydrogencarbonate + ATP = (S)-methylmalonyl-CoA + ADP + phosphate + H(+) [RHEA:23720]
